L-histidine degradation into L-glutamate in Brevibacillus antibioticus

Class: Amino-acid degradation. Proteins placed by automatic annotation (unreviewed entries).

Sub-pathway: N-formimidoyl-L-glutamate from L-histidine
Step 1 of 3: histidine ammonia-lyase (EC 4.3.1.3). Genes: hutH (E8L90_12075, A0A4U2Y7F1)
  L-histidine = trans-urocanate + NH4(+) [RHEA:21232]
Step 2 of 3: urocanate hydratase (EC 4.2.1.49). Genes: hutU (E8L90_02070, A0A4U2Y594)
  4-imidazolone-5-propanoate = trans-urocanate + H2O [RHEA:13101]
Step 3 of 3: imidazolonepropionase (EC 3.5.2.7). Genes: hutI (E8L90_02075, A0A4U2Y3W0)
  4-imidazolone-5-propanoate + H2O = N-formimidoyl-L-glutamate [RHEA:23660]

Sub-pathway: L-glutamate from N-formimidoyl-L-glutamate (hydrolase route)
Step 1 of 1: formimidoylglutamase (EC 3.5.3.8). Genes: hutG (E8L90_03485, A0A4V5TK55)
  N-formimidoyl-L-glutamate + H2O = formamide + L-glutamate [RHEA:22492]
